Nitrogen metabolism in Plasmodium malariae

Class: Energy metabolism. Proteins placed by automatic annotation (unreviewed entries).

Member: glutamate synthase (NADH) (EC 1.4.1.14). Genes: PmUG01_13025000 (PMUG01_13025000, A0A1D3TCK0)
  2 L-glutamate + NAD(+) = L-glutamine + 2-oxoglutarate + NADH + H(+) [RHEA:13753]
